Organism: Prunus avium. Proteins placed by automatic annotation (unreviewed entries).

Member: gluconokinase (EC 2.7.1.12). Genes: LOC110749615 (A0A6P5RWI3)
  D-gluconate + ATP = 6-phospho-D-gluconate + ADP + H(+) [RHEA:19433]

Pathway: D-gluconate degradation (carbohydrate acid metabolism) in Prunus avium.
